Gut microbiome atlas model msp_0185: D-Alanine metabolism
Organism: unclassified Lachnospiraceae (metagenomic species pangenome msp_0185)
3 reactions.
The model file names no subsystems; reactions are grouped by the subsystem or pathway that their identifiers have in BiGG, VMH, KEGG or MetaCyc, so a group may be only a fragment of its pathway.

reaction | equation | compartment | EC | gene rule | PMID
L-Alanine racemase | L-Alanine ⇌ D-Alanine | cytosol | 5.1.1.1 | - | -
D-Alanine:2-oxoglutarate aminotransferase | 2-Oxoglutarate + D-Alanine ⇌ Pyruvate + D-Glutamate | cytosol | 2.6.1.21 | - | -
D-AlanineD-Alanine ligase (ADP-forming) | ATP + 2 D-Alanine → ADP + Phosphate + H+ + Ala-Ala | cytosol | 6.3.2.4 | - | -